2763645.3 (emmamglass/ProbioticsAndWomensHealth): D-Glutamine and D-glutamate metabolism
Organism: Lentihominibacter hominis
3 reactions and 5 genes.
The model file names no subsystems; reactions are grouped by the subsystem or pathway that their identifiers have in BiGG, VMH, KEGG or MetaCyc, so a group may be only a fragment of its pathway.
Identifiers like metz:METMT2_0819 are KEGG genes, often of other species, which seem to stand in for this genome's matching genes.

reaction | equation | compartment | EC | gene rule | PMID
UDP-N-acetylmuramate:L-alanine ligase (ADP-forming) | L-Alanine + UDP-MurNAc + ATP => ADP + Phosphate + UDP-N-acetylmuramoyl-L-alanine + H+ | cytosol | 6.3.2.8 | metz:METMT2_0819 or amic:Ami3637_02250 | -
UDP-N-acetylmuramoyl-L-alanine:D-glutamate ligase(ADP-forming) | D-Glutamate + UDP-N-acetylmuramoyl-L-alanine + ATP => UDP-N-acetylmuramoyl-L-alanyl-D-glutamate + ADP + Phosphate + H+ | cytosol | 6.3.2.9 | eof:NARSGI1_00170 or amij:EQM06_08810 | -
Glutamate Racemase | L-Glutamate <=> D-Glutamate | cytosol | 5.1.1.3 | gfe:Gferi_05735 | -

Genes: metz:METMT2_0819, amic:Ami3637_02250, eof:NARSGI1_00170, amij:EQM06_08810, gfe:Gferi_05735